Organism: Streptomyces cupreus. Proteins placed by automatic annotation (unreviewed entries).

Sub-pathway: isocitrate from oxaloacetate
Step 1 of 2: citrate synthase (unknown stereospecificity) (EC 2.3.3.16); citrate (Si)-synthase (EC 2.3.3.1). Genes: H4N64_32210 (A0A7X1J8G7), H4N64_36045 (A0A7X1J9X3)
  oxaloacetate + acetyl-CoA + H2O = citrate + CoA + H(+) [RHEA:16845]
Step 2 of 2: aconitate hydratase (EC 4.2.1.3). Genes: acnA (H4N64_09945, A0A7X1J2A6)
  citrate = D-threo-isocitrate [RHEA:10336]

Sub-pathway: succinyl-CoA from 2-oxoglutarate (dehydrogenase route)
Step 1 of 1: dihydrolipoyllysine-residue succinyltransferase (EC 2.3.1.61); oxoglutarate dehydrogenase (succinyl-transferring) (EC 1.2.4.2); 2-hydroxy-3-oxoadipate synthase (EC 2.2.1.5); 2-oxoglutarate decarboxylase (EC 4.1.1.71). Genes: H4N64_28485 (A0A7X1J745)
  N(6)-[(R)-dihydrolipoyl]-L-lysyl-[protein] + succinyl-CoA = N(6)-[(R)-S(8)-succinyldihydrolipoyl]-L-lysyl-[protein] + CoA [RHEA:15213]
  N(6)-[(R)-lipoyl]-L-lysyl-[protein] + 2-oxoglutarate + H(+) = N(6)-[(R)-S(8)-succinyldihydrolipoyl]-L-lysyl-[protein] + CO2 [RHEA:12188]
  glyoxylate + 2-oxoglutarate + H(+) = 2-hydroxy-3-oxoadipate + CO2 [RHEA:14341]
  2-oxoglutarate + H(+) = succinate semialdehyde + CO2 [RHEA:10524]

Sub-pathway: succinate from succinyl-CoA (ligase route)
Step 1 of 1: succinate--CoA ligase (ADP-forming) (EC 6.2.1.5); succinate--CoA ligase (GDP-forming) (EC 6.2.1.4). Genes: sucD (H4N64_07030, A0A7X1IZF3), sucC (H4N64_07025, A0A7X1MA89), sucD (H4N64_38525, A0A7X1MDC0), sucC (H4N64_38520, A0A7X1MDU3)
  succinate + ATP + CoA = succinyl-CoA + ADP + phosphate [RHEA:17661]
  GTP + succinate + CoA = succinyl-CoA + GDP + phosphate [RHEA:22120]

Sub-pathway: fumarate from succinate (eukaryal route)
Step 1 of 1: succinate dehydrogenase (EC 1.3.5.1). Genes: H4N64_07315 (A0A7X1M7X9)
  a quinone + succinate = fumarate + a quinol [RHEA:40523]

Sub-pathway: (S)-malate from fumarate
Step 1 of 1: fumarate hydratase (EC 4.2.1.2). Genes: fumC (H4N64_03855, A0A7X1J2X9)
  (S)-malate = fumarate + H2O [RHEA:12460]

Not placed at a step:
Other members. Genes: H4N64_36040 (A0A7X1J9X1), H4N64_24000 (A0A7X1MDE2)

Pathway: tricarboxylic acid cycle (carbohydrate metabolism) in Streptomyces cupreus.
